Organism: Arachis hypogaea

Inferred computationally, by protein orthology, from the curated rice pathway; names of forms and residue numbers follow that pathway's proteins.

Steps, following the curated links (steps without a link are placed after those that make their inputs):

(1) L-Glu converts to NAcGlu
Inputs: L-Glu + Ac-CoA
Outputs: NAcGlu + CoA-SH
Takes place in: plastid stroma
Catalyst: Homologues of Aminoacid-N-acetyltransferase, L-glutamate N-acetyltransferase activity, acting on acetyl-CoA as donor (EC 2.3.1.1)
Where:
  L-Glu = L-glutamate(1-)
  Ac-CoA = acetyl-CoA(4-)
  NAcGlu = N-acetyl-L-glutamic acid
  CoA-SH = coenzyme A(4-)
  Homologues of Aminoacid-N-acetyltransferase = any of LOC112800474, LOC112748268
Followed by: step 2

(2) Conversion of NAcGlu to N-acetylglutamyl phosphate
Inputs: NAcGlu + ATP
Outputs: N-acetylglutamyl-phosphate + ADP
Takes place in: plastid stroma
Catalyst: Homologues of acetylglutamate kinase, acetylglutamate kinase activity (EC 2.7.2.8)
Where:
  N-acetylglutamyl-phosphate = N-acetyl-L-gamma-glutamyl phosphate
  Homologues of acetylglutamate kinase = any of LOC112707800, LOC112770920
Followed by: step 3

(3) Conversion of N-acetylglutamyl phosphate to N-acetyl-L-glutamate-5-semialdehyde
Inputs: N-acetylglutamyl-phosphate + NADPH
Outputs: N-acetyl-L-glutamate 5-semialdehyde + NADP+ + Pi
Takes place in: plastid stroma
Catalyst: Homologues of N-acetyl-gamma-glutamyl-phosphate reductase, N-acetyl-gamma-glutamyl-phosphate reductase (NADP+) activity (EC 1.2.1.38)
Where:
  N-acetyl-L-glutamate 5-semialdehyde = 2-acetamido-5-oxopentanoic acid
  Homologues of N-acetyl-gamma-glutamyl-phosphate reductase = any of LOC112715518, LOC112783197
Followed by: step 4

(4) Conversion of L-Glu to N-acetyl-L-ornithine
Inputs: L-Glu + N-acetyl-L-glutamate 5-semialdehyde
Outputs: N-acetyl-L-ornithine + 2OG
Takes place in: plastid stroma
Catalyst: Homologues of acetylornithine transaminase, aspartate-semialdehyde dehydrogenase (NADP+) activity (EC 1.2.1.11)
Where:
  N-acetyl-L-ornithine = N(2)-acetyl-L-ornithine
  2OG = 2-oxoglutarate(2-)
  Homologues of acetylornithine transaminase = any of LOC112710201, LOC112775433
Followed by: step 5, step 6

(5) Synthesis of L-Ornithine catalyzed by acetyltransferase
Inputs: N-acetyl-L-ornithine + L-Glu
Outputs: L-Orn + NAcGlu
Takes place in: plastid stroma
Catalyst: Homologues of Glutamate-N-acetyltransferase, L-glutamate N-acetyltransferase activity, acting on acetyl-L-ornithine as donor (EC 2.3.1.35)
Where:
  L-Orn = L-ornithinium(1+)
  Homologues of Glutamate-N-acetyltransferase = any of LOC112727222, LOC112722484

(6) Synthesis of L-Ornithine catalyzed by deacetylase
Inputs: N-acetyl-L-ornithine + H2O
Outputs: L-Orn + CH3COO-
Takes place in: plastid stroma
Catalyst: Homologues of Acetylornithine deacetylase, acetylornithine deacetylase activity (EC 3.5.1.16)
Where:
  CH3COO- = acetic acid
  Homologues of Acetylornithine deacetylase = any of arahy.Tifrunner.gnm2.ann2.Ah02g134500, arahy.Tifrunner.gnm2.ann2.Ah05g056900, arahy.Tifrunner.gnm2.ann2.Ah15g056900

(7) Conversion of L-citrulline to L-argininosuccinate
Inputs: L-Asp + L-Cit + ATP
Outputs: N-(L-Arginino)succinate + PPi + adenosine 5'-monophosphate
Takes place in: plastid stroma
Catalyst: Homologues of argininosuccinate synthase, argininosuccinate synthase activity (EC 6.3.4.5)
Where:
  L-Asp = L-aspartate(1-)
  L-Cit = L-citrulline zwitterion
  N-(L-Arginino)succinate = (N(omega)-L-arginino)succinate(1-)
  Homologues of argininosuccinate synthase = any of LOC112797112, arahy.Tifrunner.gnm2.ann2.Ah14g334400

Participating genes (15): LOC112707800, LOC112710201, LOC112715518, LOC112722484, LOC112727222, LOC112748268, LOC112770920, LOC112775433, LOC112783197, LOC112797112, LOC112800474, arahy.Tifrunner.gnm2.ann2.Ah02g134500, arahy.Tifrunner.gnm2.ann2.Ah05g056900, arahy.Tifrunner.gnm2.ann2.Ah14g334400, arahy.Tifrunner.gnm2.ann2.Ah15g056900

These steps make up the pathway: Arginine biosynthesis
Plant Reactome R-AHY-1119263; GO: obsolete L-arginine biosynthetic process via ornithine (GO:0042450)

Parent pathway: Amino acid biosynthesis